# THPO
Organism: Bos taurus

Receptors in cell-cell communication lists:
1. MPL: listed by ConnectomeDB2025; inferred from the human pair; PMID 37633268